Thiamine metabolism - Novosphingobium sp. PP1Y
KEGG pathway npp00730
Organism: Novosphingobium sp. PP1Y (Prokaryotes > Bacteria > Alphaproteobacteria > Novosphingobium)
The steps and any description are KEGG's general ones. This genome's genes are matched to them by orthology.
Class: Metabolism > Metabolism of cofactors and vitamins

Thiamine biosynthesis, prokaryotes, AIR (+ DXP/tyrosine) => TMP/TPP (module M00127, partly present)
1. Sulfur-carrier protein => Adenylyl-[sulfur-carrier protein]. Reaction R07459. No gene is listed for this step.
2. Adenylyl-[sulfur-carrier protein] => Thiocarboxy-[sulfur-carrier protein]. Reaction R07461. No gene is listed for this step.
3. New starting compound: L-Tyrosine => Iminoglycine. Reaction R10246. No gene is listed for this step.
4. 1-Deoxy-D-xylulose 5-phosphate + Iminoglycine + Thiocarboxy-[sulfur-carrier protein] => 2-[(2R,5Z)-2-Carboxy-4-methylthiazol-5(2H)-ylidene]ethyl phosphate. 1-Deoxy-D-xylulose 5-phosphate + Iminoglycine + Thiocarboxy-[sulfur-carrier protein] <=> 2-[(2R,5Z)-2-Carboxy-4-methylthiazol-5(2H)-ylidene]ethyl phosphate + Sulfur-carrier protein + 2 H2O (R10247, EC 2.8.1.10). Catalysed by thiazole synthase: PP1Y_AT36823.
5. 2-[(2R,5Z)-2-Carboxy-4-methylthiazol-5(2H)-ylidene]ethyl phosphate => 2-(2-Carboxy-4-methylthiazol-5-yl)ethyl phosphate. Reaction R09977. No gene is listed for this step.
6. New starting compound: Aminoimidazole ribotide => 4-Amino-2-methyl-5-(phosphooxymethyl)pyrimidine. Aminoimidazole ribotide + S-Adenosyl-L-methionine <=> 4-Amino-2-methyl-5-(phosphooxymethyl)pyrimidine + 5'-Deoxyadenosine + L-Methionine + Formate + CO (R03472, EC 4.1.99.17). Catalysed by phosphomethylpyrimidine synthase: PP1Y_AT8351.
7. 4-Amino-2-methyl-5-(phosphooxymethyl)pyrimidine => 4-Amino-5-hydroxymethyl-2-methylpyrimidine diphosphate. ATP + 4-Amino-2-methyl-5-(phosphooxymethyl)pyrimidine <=> ADP + 4-Amino-5-hydroxymethyl-2-methylpyrimidine diphosphate (R04509, EC 2.7.4.7). Catalysed by hydroxymethylpyrimidine/phosphomethylpyrimidine kinase: PP1Y_AT2184.
8. 4-Amino-5-hydroxymethyl-2-methylpyrimidine diphosphate + 2-(2-Carboxy-4-methylthiazol-5-yl)ethyl phosphate => Thiamin monophosphate. 4-Amino-5-hydroxymethyl-2-methylpyrimidine diphosphate + 2-(2-Carboxy-4-methylthiazol-5-yl)ethyl phosphate <=> Thiamin monophosphate + Diphosphate + CO2 (R10712, EC 2.5.1.3). Catalysed by thiamine-phosphate pyrophosphorylase: PP1Y_AT28704.
9. Thiamin monophosphate => Thiamin diphosphate. ATP + Thiamin monophosphate <=> ADP + Thiamin diphosphate (R00617, EC 2.7.4.16). Catalysed by thiamine-monophosphate kinase: PP1Y_AT28451.

Thiamine salvage pathway, HMP/HET => TMP (module M00899, partly present)
1. 5-(2-Hydroxyethyl)-4-methylthiazole => 4-Methyl-5-(2-phosphooxyethyl)thiazole. Reaction R04448. No gene is listed for this step.
2. New starting compound: 4-Amino-5-hydroxymethyl-2-methylpyrimidine => 4-Amino-2-methyl-5-(phosphooxymethyl)pyrimidine. ATP + 4-Amino-5-hydroxymethyl-2-methylpyrimidine <=> ADP + 4-Amino-2-methyl-5-(phosphooxymethyl)pyrimidine (R03471, EC 2.7.1.49). Catalysed by hydroxymethylpyrimidine/phosphomethylpyrimidine kinase: PP1Y_AT2184.
3. 4-Amino-2-methyl-5-(phosphooxymethyl)pyrimidine => 4-Amino-5-hydroxymethyl-2-methylpyrimidine diphosphate. Reaction R04509 (PP1Y_AT2184), as in step 7 of module M00127.
4. 4-Amino-5-hydroxymethyl-2-methylpyrimidine diphosphate + 4-Methyl-5-(2-phosphooxyethyl)thiazole => Thiamin monophosphate. 4-Amino-5-hydroxymethyl-2-methylpyrimidine diphosphate + 4-Methyl-5-(2-phosphooxyethyl)thiazole <=> Diphosphate + Thiamin monophosphate (R03223, EC 2.5.1.3). Catalysed by thiamine-phosphate pyrophosphorylase: PP1Y_AT28704.

Further reactions
* Thiamin diphosphate => Thiamin triphosphate. Thiamin diphosphate + ADP <=> Thiamin triphosphate + AMP (R11319, EC 2.7.4.3). Catalysed by adenylate kinase: PP1Y_AT16773, PP1Y_AT17117.
* D-Glyceraldehyde 3-phosphate + Pyruvate => 1-Deoxy-D-xylulose 5-phosphate. Pyruvate + D-Glyceraldehyde 3-phosphate <=> 1-Deoxy-D-xylulose 5-phosphate + CO2 (R05636, EC 2.2.1.7). Catalysed by 1-deoxy-D-xylulose-5-phosphate synthase: PP1Y_AT2120.
* [Enzyme]-cysteine + L-Cysteine => [Enzyme]-S-sulfanylcysteine. [Enzyme]-cysteine + L-Cysteine <=> [Enzyme]-S-sulfanylcysteine + L-Alanine (R07460, EC 2.8.1.7). Catalysed by cysteine desulfurase: PP1Y_AT28165, PP1Y_AT28175.

Compounds on the reference map, across all species
NAD+; Pyridoxal phosphate; Pyruvate; Glycine; Thiamin diphosphate; L-Tyrosine; L-Cysteine; D-Glyceraldehyde 3-phosphate; Thiamine; Thiamin monophosphate; 4-Amino-5-hydroxymethyl-2-methylpyrimidine; Thiamine acetic acid; Thiamin triphosphate; Aminoimidazole ribotide; 5-(2-Hydroxyethyl)-4-methylthiazole; 4-Methyl-5-(2-phosphooxyethyl)thiazole; 4-Amino-2-methyl-5-(phosphooxymethyl)pyrimidine; 4-Amino-5-hydroxymethyl-2-methylpyrimidine diphosphate; Thiamine aldehyde; 1-Deoxy-D-xylulose 5-phosphate; Iminoglycine; Sulfur-carrier protein; [Enzyme]-cysteine; [Enzyme]-S-sulfanylcysteine; Adenylyl-[sulfur-carrier protein]; Thiocarboxy-[sulfur-carrier protein]; N-Formyl-4-amino-5-aminomethyl-2-methylpyrimidine; 2-[(2R,5Z)-2-Carboxy-4-methylthiazol-5(2H)-ylidene]ethyl phosphate; 2-(2-Carboxy-4-methylthiazol-5-yl)ethyl phosphate; 4-Amino-5-aminomethyl-2-methylpyrimidine; ADP-5-ethyl-4-methylthiazole-2-carboxylate

Related pathways
* Glycolysis / Gluconeogenesis; Purine metabolism; Glycine, serine and threonine metabolism; Cysteine and methionine metabolism; Phenylalanine, tyrosine and tryptophan biosynthesis; Vitamin B6 metabolism
